Organism: Ananas comosus
Source: MapMan bin assignment (PLAZA 5.0)

Genes assigned to this bin (1):
- LOC109711529 (chitinase-like protein 1)

MapMan bin: Cell wall organisation > cellulose > cellulose-hemicellulose network assembly > regulatory protein (CTL)
Identifier: 21.1.2.1
Parent bin: Cell wall organisation > cellulose > cellulose-hemicellulose network assembly
